Vesicle trafficking > post-Golgi trafficking > vacuolar protein sorting > storage vacuole sorting receptor (RMR)
Citrus clementina, MapMan bin assignment (PLAZA 5.0)

Identifier: 22.3.3.2
Parent bin: Vesicle trafficking > post-Golgi trafficking > vacuolar protein sorting

Genes assigned to this bin (2):
- LOC18042960 (receptor homology region, transmembrane domain- and RING domain-containing protein 2)
- LOC18036182 (uncharacterized LOC18036182)
